A KEGG organism pathway
Organism: Ips typographus (European spruce bark beetle)
Derived from the reference map by orthology, which does not show that the pathway is active here.
Only part of this genome's gene assignments is listed here.

Reactions
- 1-Hydroxymethylnaphthalene => 1-Naphthaldehyde. 1-Hydroxymethylnaphthalene + NAD+ <=> 1-Naphthaldehyde + NADH + H+ (R06917, EC 1.1.1.1). Catalysed by S-(hydroxymethyl)glutathione dehydrogenase / alcohol dehydrogenase: Fdh (145733076).
- (2-Naphthyl)methanol => 2-Naphthaldehyde. (2-Naphthyl)methanol + NAD+ <=> 2-Naphthaldehyde + NADH + H+ (R06927, EC 1.1.1.1). Catalysed by S-(hydroxymethyl)glutathione dehydrogenase / alcohol dehydrogenase: Fdh.

The pathway described above: Naphthalene degradation - Ips typographus (European spruce bark beetle)
KEGG pathway ity00626
Class: Metabolism > Xenobiotics biodegradation and metabolism
